6-hydroxymethyl-dihydropterin diphosphate biosynthesis I

Organism: Sphagnum fallax
Source: SfallaxCyc enzyme list, placed on PMN pathways by enzyme name (computationally predicted pathway/genome database)

Identifier: PWY-6147
Pathway class: 6-Hydroxymethyl-Dihydropterin Diphosphate Biosynthesis
Evidence in the reference record: experimental

Summary (from the reference record of this pathway):
6-hydroxymethyl-dihydropterin diphosphate is the pterin precursor for the biosynthesis of several important cofactors, including tetrahydrofolate, methanopterin and sarcinapterin. This pterin is synthesized from GTP in a pathway that starts with GTP cyclohydrolase I, which converts GTP into 7,8-dihydroneopterin triphosphate. The triphosphate motif is removed by process that is still not completely understood, and the resulting 7,8-dihydro-D-neopterin is converted to 6-hydroxymethyl-7,8-dihydropterin by dihydroneopterin aldolase (FolB). In plants the pterin moiety is formed from GTP in the cytosol.

Reaction steps:
1. GTP + H2O => H+ + formate + 7,8-dihydroneopterin 3'-triphosphate (EC 3.5.4.16; GTP-CYCLOHYDRO-I-RXN)
   enzyme: GTP cyclohydrolase I, encoded by Sphfalx01G100400, Sphfalx05G025000
2. 7,8-dihydroneopterin 3'-triphosphate + H2O => H+ + 7,8-dihydroneopterin 3'-phosphate + diphosphate (EC 3.6.1.67; H2NEOPTERINP3PYROPHOSPHOHYDRO-RXN)
   enzyme: dihydroneopterin triphosphate diphosphatase, encoded by Sphfalx03G067400
3. 7,8-dihydroneopterin 3'-phosphate + H2O => D-erythro-7,8-dihydroneopterin + phosphate (EC 3.6.1; DIHYDRONEOPTERIN-MONO-P-DEPHOS-RXN)
   no enzyme is linked to this step in the database
4. D-erythro-7,8-dihydroneopterin => glycolaldehyde + 6-(hydroxymethyl)-7,8-dihydropterin (EC 4.1.2.25; H2NEOPTERINALDOL-RXN)
   enzyme: dihydroneopterin aldolase, encoded by Sphfalx02G086400
5. 6-(hydroxymethyl)-7,8-dihydropterin + ATP => H+ + (7,8-dihydropterin-6-yl)methyl diphosphate + AMP (EC 2.7.6.3; H2PTERIDINEPYROPHOSPHOKIN-RXN)
   enzyme: 2-amino-4-hydroxy-6-hydroxymethyldihydropteridine diphosphokinase, encoded by Sphfalx03G121600

Genes (5): Sphfalx01G100400, Sphfalx05G025000, Sphfalx03G067400, Sphfalx02G086400, Sphfalx03G121600
